23S rRNA modification in Quatrionicoccus australiensis D9

Genome GCF_020510525.1 (Betaproteobacteria); 9 of 12 orthologous groups present.

- RlmE, 23S rRNA U2552 (ribose-2'-O)-methylase RlmE/FtsJ (COG0293; EC 2.1.1.166): KI612_RS15610 (WP_226440987.1, 205 aa)
  uridine(2552) in 23S rRNA + S-adenosyl-L-methionine = 2'-O-methyluridine(2552) in 23S rRNA + S-adenosyl-L-homocysteine + H(+)
- RlmF, 23S rRNA A1618 N6-methylase RlmF (COG3129; EC 2.1.1.181): KI612_RS07705 (WP_226443230.1, 340 aa)
  adenosine(1618) in 23S rRNA + S-adenosyl-L-methionine = N(6)-methyladenosine(1618) in 23S rRNA + S-adenosyl-L-homocysteine + H(+)
- RlmH, 23S rRNA pseudoU1915 N3-methylase RlmH (COG1576; EC 2.1.1.177): KI612_RS00740 (WP_226441920.1, 156 aa)
  pseudouridine(1915) in 23S rRNA + S-adenosyl-L-methionine = N(3)-methylpseudouridine(1915) in 23S rRNA + S-adenosyl-L-homocysteine + H(+)
- RlmJ, 23S rRNA A2030 N6-methylase RlmJ (COG2961; EC 2.1.1.266): KI612_RS10985 (WP_226440128.1, 281 aa)
  adenosine(2030) in 23S rRNA + S-adenosyl-L-methionine = N(6)-methyladenosine(2030) in 23S rRNA + S-adenosyl-L-homocysteine + H(+)
- RlmK, 23S rRNA G2069 N7-methylase RlmK or C1962 C5-methylase RlmI (COG1092; EC 2.1.1.264): KI612_RS00905 (WP_226441958.1, 397 aa), KI612_RS11725 (WP_226440266.1, 339 aa)
  guanosine(2069) in 23S rRNA + S-adenosyl-L-methionine = N(2)-methylguanosine(2069) in 23S rRNA + S-adenosyl-L-homocysteine + H(+)
- RlmL, 23S rRNA G2445 N2-methylase RlmL (COG0116; EC 2.1.1.173): KI612_RS01420 (WP_226444096.1, 382 aa)
  guanosine(2445) in 23S rRNA + S-adenosyl-L-methionine = N(2)-methylguanosine(2445) in 23S rRNA + S-adenosyl-L-homocysteine + H(+)
- RlmN, 23S rRNA A2503 and tRNA A37 adenine C2-methylase RlmN (COG0820; EC 2.1.1.192): KI612_RS03320 (WP_226442420.1, 345 aa), KI612_RS06630 (WP_226443030.1, 363 aa)
  (1) adenosine(2503) in 23S rRNA + 2 reduced [2Fe-2S]-[ferredoxin] + 2 S-adenosyl-L-methionine = 2-methyladenosine(2503) in 23S rRNA + 5'-deoxyadenosine + L-methionine + 2 oxidized [2Fe-2S]-[ferredoxin] + S-adenosyl-L-homocysteine. (2) adenosine(37) in tRNA + 2 reduced [2Fe-2S]-[ferredoxin] + 2 S-adenosyl-L-methionine = 2-methyladenosine(37) in tRNA + 5'-deoxyadenosine + L-methionine + 2 oxidized [2Fe-2S]-[ferredoxin] + S-adenosyl-L-homocysteine
- RlhA, 23S rRNA C2501 and tRNA U34 5'-hydroxylation protein RlhA/YrrN/YrrO (COG0826): KI612_RS00455 (WP_226441862.1, 300 aa), KI612_RS00460 (WP_226441863.1, 335 aa), KI612_RS00805 (WP_226441937.1, 430 aa), KI612_RS11690 (WP_226440259.1, 629 aa)
- RluA, 23S rRNA- or tRNA-specific pseudouridine synthase RluA (COG0564; EC 5.4.99.28;EC 5.4.99.29): KI612_RS07765 (WP_226443241.1, 253 aa), KI612_RS09170 (WP_226443738.1, 335 aa), KI612_RS12930 (WP_226440487.1, 318 aa), KI612_RS19545 (WP_226441727.1, 217 aa)
  uridine(32) in tRNA = pseudouridine(32) in tRNA; uridine(746) in 23S rRNA = pseudouridine(746) in 23S rRNA
Not found in this genome: RlmM (COG2933), MrnC (COG1939), YhaM (COG3481)
